Sphingolipid metabolism in Monilinia vaccinii-corymbosi

Class: Lipid metabolism. Proteins placed by automatic annotation (unreviewed entries).

Member: sphingolipid 4-desaturase (EC 1.14.19.17). Genes: DSL72_001275 (A0A8A3P961)
  an N-acylsphinganine + 2 Fe(II)-[cytochrome b5] + O2 + 2 H(+) = an N-acylsphing-4-enine + 2 Fe(III)-[cytochrome b5] + 2 H2O [RHEA:46544]
Other members. Genes: DSL72_000835 (A0A8A3P2M6), DSL72_001548 (A0A8A3PA64), DSL72_007302 (A0A8A3PL97)
